Polyketide sugar unit biosynthesis - Leucobacter triazinivorans
KEGG pathway ltr00523
Organism: Leucobacter triazinivorans (Prokaryotes > Bacteria > Actinomycetota > Leucobacter)
The steps and any description are KEGG's general ones. This genome's genes are matched to them by orthology.
Class: Metabolism > Metabolism of terpenoids and polyketides

## dTDP-L-Rha biosynthesis, Glc-1P => dTDP-L-Rha (module M00793, complete in this genome)
(1) D-Glucose 1-phosphate => dTDP-glucose. dTTP + D-Glucose 1-phosphate <=> Diphosphate + dTDP-glucose (R02328, EC 2.7.7.24). Catalysed by glucose-1-phosphate thymidylyltransferase: rfbA (EVS81_09900).
(2) dTDP-glucose => dTDP-4-oxo-6-deoxy-D-glucose. dTDP-glucose <=> dTDP-4-oxo-6-deoxy-D-glucose + H2O (R06513, EC 4.2.1.46). Catalysed by dTDP-glucose 4,6-dehydratase: rfbB (EVS81_09905).
(3) dTDP-4-oxo-6-deoxy-D-glucose <=> dTDP-4-dehydro-beta-L-rhamnose (R06514, EC 5.1.3.13). Catalysed by dTDP-4-dehydrorhamnose 3,5-epimerase/reductase: rfbD (EVS81_09910).
(4) dTDP-4-dehydro-beta-L-rhamnose => dTDP-L-rhamnose. dTDP-L-rhamnose + NADP+ <=> dTDP-4-dehydro-beta-L-rhamnose + NADPH + H+ (R02777, EC 1.1.1.133). Catalysed by dTDP-4-dehydrorhamnose 3,5-epimerase/reductase: rfbD.

## Modules complete in this genome
* dTDP-L-Rha biosynthesis, Glc-1P => dTDP-L-Rha (M00793)
